Spermidine biosynthesis in Paenibacillus glucanolyticus

Class: Amine and polyamine biosynthesis. Proteins placed by automatic annotation (unreviewed entries).

Sub-pathway: spermidine from putrescine
Step 1 of 1: spermidine synthase (EC 2.5.1.16). Genes: speE (AWU65_10390, A0A163J1P6)
  S-adenosyl 3-(methylsulfanyl)propylamine + putrescine = S-methyl-5'-thioadenosine + spermidine + H(+) [RHEA:12721]
